A KEGG organism pathway
Organism: Ooceraea biroi (clonal raider ant) (Eukaryotes > Animals > Insects > Hymenoptera)
Derived from the reference map by orthology, which does not show that the pathway is active here.

[Genes]
OXA1L (105279802): OXA1L mitochondrial inner membrane protein [K03217]
Srp54k (105279457): signal recognition particle 54k isoform X1 [K03106; EC 3.6.5.4]
Sec61alpha (105276638): SEC61 translocon subunit alpha [K10956]
Sec61beta (105278323): sec61 translocon subunit beta [K09481]
105287162: protein transport protein Sec61 subunit gamma [K07342]
Trp1 (105276248): translocation protein 1 [K12275]
Sec63 (105277076): translocation protein Sec63 [K09540]
Hsc70-3 (105280944): heat shock protein 70 cognate 3 [K09490; EC 5.6.1.10]
Srp9 (105276893): signal recognition particle 9 [K03109]
Srp14 (105281166): signal recognition particle 14 [K03104]
Srp72 (105286355): signal recognition particle 72 [K03108]
Srp68 (105283016): signal recognition particle 68 [K03107]
Srp19 (105285911): signal recognition particle 19 [K03105]
SrpRalpha (105280260): signal recognition particle receptor alpha isoform X1 [K13431]
SrpRbeta (105281970): signal recognition particle receptor beta [K12272]
105275403: ATPase ASNA1 homolog [K01551; EC 7.3.2.7, 7.3.-.-]
105279522: Golgi to ER traffic protein 4 homolog [K23387]
105280579: ubiquitin-like protein 4A [K23388]
105274489: large proline-rich protein bag6 isoform X1 [K23390]
105280786: small glutamine-rich tetratricopeptide repeat-containing protein alpha [K16365]
105284346: tail-anchored protein insertion receptor WRB isoform X1 [K22384]
105274456: transmembrane protein 208 isoform X1 [K27164]
Spase12 (105279470): signal peptidase complex subunit Spase12 isoform X1 [K12946; EC 3.4.-.-]
Spase25 (105287514): signal peptidase complex subunit Spase25 [K12947; EC 3.4.-.-]
Spase22-23 (105279225): signal peptidase complex subunit Spase22-23 [K12948; EC 3.4.-.-]
twr (105277664): signal peptidase complex catalytic subunit SEC11 homolog C twr [K13280; EC 3.4.21.89]
105284213: mitochondrial inner membrane protease subunit 1 [K09647; EC 3.4.21.-]

The pathway described above: Protein export - Ooceraea biroi (clonal raider ant)
KEGG pathway obo03060
Class: Genetic Information Processing > Folding, sorting and degradation
